Canonical and non-canonical TGF-B signaling
Sus scrofa pathway, WikiPathways WP3874
This pathway was inferred from Homo sapiens pathway WP3874.gpml (WP3874_r141036) with a 100.0% conversion rate.
Classified as: trabecular meshwork cell; Bone morphogenetic proteins signaling pathway; primary angle-closure glaucoma

This pathway is modeled after Figure 9 in the article "Gremlin utilizes canonical and non-canonical TGFB signaling to induce lysyl oxidase (LOX) genes in human trabecular meshwork cells". Gremlin is enables the TGF-B signaling pathways to oversee LOX and LOXL proteins and also demonstrates that the non-canonical JNK1/2 complex, canonical SMAD, and P38 signaling pathways are involved in this pathway. TGF-B signaling is possible through Gremlin's ability to bock the BMP signaling pathway which inhibits TGF-B receptors.

Proteins on this pathway have targeted assays available via the CPTAC Assay Portal

Interactions (the order is not curated; it follows the arrows of the diagram):
1. GREM1 -> TGFB1
2. TGFB1 binds TGFBR2:TGFBR1 complex
3. TGFBR2:TGFBR1 complex -> SMAD4:SMAD3 {P}:SMAD2 {P} complex
4. TGFBR2:TGFBR1 complex -> MAPK9 {P}:MAPK8 {P} complex
5. TGFBR2:TGFBR1 complex -> MAPK14 {P}
6. SMAD4:SMAD3 {P}:SMAD2 {P} complex -> (LOXL4, LOXL2, LOXL1, LOX)
7. (LOXL4, LOXL2, LOXL1, LOX) -> (LOXL4, LOXL2, LOX, LOXL1)
8. MAPK9 {P}:MAPK8 {P} complex -> (LOX, LOXL1)
9. (LOX, LOXL1) -> (LOX, LOXL1)
10. MAPK14 {P} -> (LOXL1, LOXL4)
11. (LOXL1, LOXL4) -> (LOXL1, LOXL4)
12. BMP1 -| TGFBR2
13. BMP1 binds BMPR2

Genes and proteins (17): SMAD4, BMPR2, MAPK14, SMAD3, LOXL4, BMP1, LOXL2, LOXL1, GREM1, LOX, MAPK9, MAPK8, TGFBR2, SMAD2, TGFBR1, BMPR1A, TGFB1

Diagram labels: Trabecular meshwork cell; Nucleus
References:
- Sethi A et al. (2013) Gremlin utilizes canonical and non-canonical TGFβ signaling to induce lysyl oxidase (LOX) genes in human trabecular meshwork cells. Exp Eye Res. PMID 23748100